Organism: Setaria viridis
Source: MapMan bin assignment (PLAZA 5.0)

Genes assigned to this bin (1):
- LOC117851490 (DNA polymerase lambda)

MapMan bin: DNA damage response > DNA repair polymerase activities > DNA polymerase lambda (POLL)
Identifier: 14.2.4
Parent bin: DNA damage response > DNA repair polymerase activities
